Beta-alanine biosynthesis in Smithornis capensis

Class: Amino-acid biosynthesis. Proteins placed by automatic annotation (unreviewed entries).

Member: dihydropyrimidine dehydrogenase (NADP(+)) (EC 1.3.1.2). Genes: Dpyd (SMICAP_R03255, A0A7K8QCI1)
  5,6-dihydrothymine + NADP(+) = thymine + NADPH + H(+) [RHEA:58284]
  5,6-dihydrouracil + NADP(+) = uracil + NADPH + H(+) [RHEA:18093]
